MapMan bin: RNA processing > pre-mRNA splicing > spliceosome-associated non-snRNP MOS4-associated complex (MAC) > associated components > component Prp17
Species: Brassica oleracea
Database: MapMan bin assignment (PLAZA 5.0)
Identifier: 16.2.5.2.11
Parent bin: RNA processing > pre-mRNA splicing > spliceosome-associated non-snRNP MOS4-associated complex (MAC) > associated components

Genes assigned to this bin (1):
- BolC5t29633H
